Organism: Mesorhizobium prunaredense. Proteins placed by automatic annotation (unreviewed entries).

Member: 3-deoxy-8-phosphooctulonate synthase (EC 2.5.1.55). Genes: kdsA (BQ8794_210065, A0A1R3V667)
  D-arabinose 5-phosphate + phosphoenolpyruvate + H2O = 3-deoxy-alpha-D-manno-2-octulosonate-8-phosphate + phosphate [RHEA:14053]

Pathway: lipopolysaccharide biosynthesis (bacterial outer membrane biogenesis) in Mesorhizobium prunaredense.
